MapMan bin: Cell cycle organisation > organelle division > plastid division > FtsZ prokaryotic-tubulin filaments > component FtsZ1
Species: Populus trichocarpa
Database: MapMan bin assignment (PLAZA 5.0)
Identifier: 13.6.1.1.1
Parent bin: Cell cycle organisation > organelle division > plastid division > FtsZ prokaryotic-tubulin filaments

Genes assigned to this bin (1):
- LOC7487522 (cell division protein FtsZ homolog 1, chloroplastic)
